Organism: Setaria italica
Source: MapMan bin assignment (PLAZA 5.0)

Genes assigned to this bin (7):
Seita.3G217700, Seita.3G218000, Seita.5G377700, Seita.5G377800, Seita.5G378200, Seita.8G252500, Seita.9G453900

MapMan bin: Cell wall organisation > lignin > monolignol conjugation and polymerization > lignin laccase
Identifier: 21.6.2.2
Parent bin: Cell wall organisation > lignin > monolignol conjugation and polymerization
